L-isoleucine biosynthesis in Pelobacter propionicus DSM 2379

Class: Amino-acid biosynthesis. Proteins placed by automatic annotation (unreviewed entries).

Sub-pathway: 2-oxobutanoate from pyruvate
Step 1 of 3: (R)-citramalate synthase (EC 2.3.3.21). Genes: Ppro_2313 (A1ARF0)
  pyruvate + acetyl-CoA + H2O = (3R)-citramalate + CoA + H(+) [RHEA:19045]

Sub-pathway: L-isoleucine from 2-oxobutanoate
Step 1 of 4: acetolactate synthase (EC 2.2.1.6). Genes: Ppro_2556 (A1AS40), Ppro_2557 (A1AS41), Ppro_2558 (A1AS42)
  2 pyruvate + H(+) = (2S)-2-acetolactate + CO2 [RHEA:25249]
Step 4 of 4: branched-chain-amino-acid transaminase (EC 2.6.1.42). Genes: Ppro_1335 (A1ANN5)
  L-leucine + 2-oxoglutarate = 4-methyl-2-oxopentanoate + L-glutamate [RHEA:18321]
  L-valine + 2-oxoglutarate = 3-methyl-2-oxobutanoate + L-glutamate [RHEA:24813]
  L-isoleucine + 2-oxoglutarate = (S)-3-methyl-2-oxopentanoate + L-glutamate [RHEA:24801]
